# Cytoskeleton organisation > microfilament network > actin polymerisation > Arp2/3 actin polymerization initiation complex > component ArpC5

Organism: Amborella trichopoda
Source: MapMan bin assignment (PLAZA 5.0)

Genes assigned to this bin (1):
- ATR0057G123

Identifier: 20.2.2.1.7
Parent bin: Cytoskeleton organisation > microfilament network > actin polymerisation > Arp2/3 actin polymerization initiation complex
